Tricarboxylic acid cycle in Lates calcarifer

Class: Carbohydrate metabolism. Proteins placed by automatic annotation (unreviewed entries).

Sub-pathway: isocitrate from oxaloacetate
Step 1 of 2: citrate synthase (unknown stereospecificity) (EC 2.3.3.16); citrate (Si)-synthase (EC 2.3.3.1). Genes: F8SLH1
  oxaloacetate + acetyl-CoA + H2O = citrate + CoA + H(+) [RHEA:16845]
Step 2 of 2: aconitate hydratase (EC 4.2.1.3). Genes: ACO2 (A0A4W6BQ65)
  citrate = D-threo-isocitrate [RHEA:10336]

Sub-pathway: succinate from succinyl-CoA (ligase route)
Step 1 of 1: succinate--CoA ligase (ADP-forming) (EC 6.2.1.5). Genes: SUCLA2 (A0A4W6DE91)
  succinate + ATP + CoA = succinyl-CoA + ADP + phosphate [RHEA:17661]
Step 1 of 1: succinate--CoA ligase (ADP-forming) (EC 6.2.1.5); succinate--CoA ligase (GDP-forming) (EC 6.2.1.4). Genes: SUCLG1 (A0A4W6BTN7)
  succinate + ATP + CoA = succinyl-CoA + ADP + phosphate [RHEA:17661]
  GTP + succinate + CoA = succinyl-CoA + GDP + phosphate [RHEA:22120]
Step 1 of 1: succinate--CoA ligase (GDP-forming) (EC 6.2.1.4). Genes: SUCLG2 (A0A4W6FBS3)
  GTP + succinate + CoA = succinyl-CoA + GDP + phosphate [RHEA:22120]

Sub-pathway: fumarate from succinate (eukaryal route)
Step 1 of 1: succinate dehydrogenase (EC 1.3.5.1). Genes: SDHB (A0A4W6BPG0)
  a quinone + succinate = fumarate + a quinol [RHEA:40523]
  (R)-malate + a quinone = enol-oxaloacetate + a quinol [RHEA:79827]
  (S)-malate + a quinone = enol-oxaloacetate + a quinol [RHEA:79831]
Step 1 of 1: succinate dehydrogenase (EC 1.3.5.1). Genes: SDHA (A0A4W6EC17)
  a quinone + succinate = fumarate + a quinol [RHEA:40523]
  (R)-malate + a quinone = enol-oxaloacetate + a quinol [RHEA:79827]
  (S)-malate + a quinone = enol-oxaloacetate + a quinol [RHEA:79831]
  a ubiquinone + succinate = a ubiquinol + fumarate [RHEA:13713]
Step 1 of 1: succinate dehydrogenase (EC 1.3.5.1). Genes: SDHB (A0A4W6EM70)
  a quinone + succinate = fumarate + a quinol [RHEA:40523]
  (S)-malate + a quinone = enol-oxaloacetate + a quinol [RHEA:79831]
  (R)-malate + a quinone = enol-oxaloacetate + a quinol [RHEA:79827]
Step 1 of 1: succinate dehydrogenase (EC 1.3.5.1). Genes: SDHA (A0A4W6EA94)
  a quinone + succinate = fumarate + a quinol [RHEA:40523]
  (S)-malate + a quinone = enol-oxaloacetate + a quinol [RHEA:79831]
  (R)-malate + a quinone = enol-oxaloacetate + a quinol [RHEA:79827]
  a ubiquinone + succinate = a ubiquinol + fumarate [RHEA:13713]
Step 1 of 1: succinate dehydrogenase (EC 1.3.5.1). Genes: SDHA (A0A4W6EEI2)
  (S)-malate + a quinone = enol-oxaloacetate + a quinol [RHEA:79831]
  (R)-malate + a quinone = enol-oxaloacetate + a quinol [RHEA:79827]
  a ubiquinone + succinate = a ubiquinol + fumarate [RHEA:13713]

Sub-pathway: (S)-malate from fumarate
Step 1 of 1: fumarate hydratase (EC 4.2.1.2). Genes: FH (A0A4W6G3W2)
  (S)-malate = fumarate + H2O [RHEA:12460]

Not placed at a step:
Other members. Genes: CS (A0A4W6FG63)
